Organism: Saccharum spontaneum
Source: MapMan bin assignment (PLAZA 5.0)

Genes assigned to this bin (6):
Sspon.03G0000100-2B, Sspon.03G0037760-1C, Sspon.03G0000100-1P, Sspon.03G0000100-3C, Sspon.03G0044930-1D, Sspon.03G0000100-1A

MapMan bin: Carbohydrate metabolism > oxidative pentose phosphate pathway > non-oxidative phase > transaldolase
Identifier: 3.9.2.4
Parent bin: Carbohydrate metabolism > oxidative pentose phosphate pathway > non-oxidative phase
